Organism: Cellulomonas gelida. Proteins placed by automatic annotation (unreviewed entries).

Sub-pathway: L-serine from 3-phospho-D-glycerate
Step 1 of 3: phosphoglycerate dehydrogenase (EC 1.1.1.95); 2-oxoglutarate reductase (EC 1.1.1.399). Genes: serA (CGE01nite_12320, A0A4Y3KHU2)
  (2R)-3-phosphoglycerate + NAD(+) = 3-phosphooxypyruvate + NADH + H(+) [RHEA:12641]
  (R)-2-hydroxyglutarate + NAD(+) = 2-oxoglutarate + NADH + H(+) [RHEA:49612]
Step 2 of 3: phosphoserine transaminase (EC 2.6.1.52). Genes: serC (CGE01nite_23050, A0A4Y3KNV5)
  O-phospho-L-serine + 2-oxoglutarate = 3-phosphooxypyruvate + L-glutamate [RHEA:14329]
  4-(phosphooxy)-L-threonine + 2-oxoglutarate = (R)-3-hydroxy-2-oxo-4-phosphooxybutanoate + L-glutamate [RHEA:16573]
Step 3 of 3: phosphoserine phosphatase (EC 3.1.3.3). Genes: CGE01nite_02490 (A0A4Y3KJ56)
  O-phospho-D-serine + H2O = D-serine + phosphate [RHEA:24873]
  O-phospho-L-serine + H2O = L-serine + phosphate [RHEA:21208]

Pathway: L-serine biosynthesis (amino-acid biosynthesis) in Cellulomonas gelida.
